Organism: Aeromicrobium endophyticum. Proteins placed by automatic annotation (unreviewed entries).

Member: phosphatidylglycerol--prolipoprotein diacylglyceryl transferase (EC 2.5.1.145). Genes: lgt (DX116_14550, A0A371P4B0)
  L-cysteinyl-[prolipoprotein] + a 1,2-diacyl-sn-glycero-3-phospho-(1'-sn-glycerol) = an S-1,2-diacyl-sn-glyceryl-L-cysteinyl-[prolipoprotein] + sn-glycerol 1-phosphate + H(+) [RHEA:56712]

Pathway: lipoprotein biosynthesis (diacylglyceryl transfer) (protein modification) in Aeromicrobium endophyticum.
